Biotin biosynthesis in Morus notabilis

Class: Cofactor biosynthesis. Proteins placed by automatic annotation (unreviewed entries).

Other members. Genes: L484_024696 (W9RFB7)
